Cytosolic glycolysis

Organism: Oryza officinalis
Source: Plant Reactome R-OOF-1119570; GO: glycolytic process (GO:0006096)

Inferred computationally, by protein orthology, from the curated rice pathway; names of forms and residue numbers follow that pathway's proteins.

Parent pathway: Carbohydrate metabolism

Steps, following the curated links (steps without a link are placed after those that make their inputs):

1. Fructose 1,6-bisphosphate <=> dihydroxyacetone phosphate + glyceraldehyde 3-phosphate [cytosol]
F1,6PP -> DHAP + GA3P
Takes place in: cytosol
Enzyme or catalyst: fructose-bisphosphate aldolase, fructose-bisphosphate aldolase activity (EC 4.1.2.13)
Where:
  F1,6PP = beta-D-fructofuranose 1,6-bisphosphate(4-)
  DHAP = glycerone phosphate(2-)
  GA3P = D-glyceraldehyde 3-phosphate(2-)
  fructose-bisphosphate aldolase = any of Homologues of fructose-bisphospate aldolase (LOC_OS01G67860.1)
  Homologues of fructose-bisphospate aldolase (LOC_OS01G67860.1) = any of OfLcomp1279_c1_seq1, OfLcomp60889_c0_seq1, OfLcomp60889_c0_seq2, OfLcomp59882_c0_seq1, OfLcomp880_c1_seq1, OfLcomp59882_c0_seq2
Next: step 2
Leads on, in another pathway, to: Fructose-bisphosphatase (in Calvin cycle); D-glyceraldehyde 3-phosphate <=> dihydroxyacetone phosphate (in Calvin cycle)

2. D-glyceraldehyde 3-phosphate + NAD+ + orthophosphate <=> 1,3-bisphospho-D-glycerate + NADH + H+ [cytosol]
GA3P + NAD+ + Pi -> 1,3BPG + NADH + H+
Takes place in: cytosol
Enzyme or catalyst: Homologues of glyceraldehyde-3-phosphate dehydrogenase (LOC_OS08G03290.1), glyceraldehyde-3-phosphate dehydrogenase (NAD+) (phosphorylating) activity (EC 1.2.1.12)
Where:
  1,3BPG = 3-phosphonato-D-glyceroyl phosphate(4-)
  Homologues of glyceraldehyde-3-phosphate dehydrogenase (LOC_OS08G03290.1) = any of OfLcomp4259_c0_seq2, OfLcomp19249_c0_seq1, OfLcomp175_c0_seq2, OfLcomp401102_c0_seq1, OfLcomp4259_c0_seq1, OfLcomp175_c0_seq4, OfLcomp185_c0_seq1, OfLcomp146183_c0_seq1
Next: step 3
Leads on, in another pathway, to: 1,3-bisphospho-D-glycerate + ADP <=> 3-phosphoglycerate + ATP (in Calvin cycle); Fructose 1,6-bisphosphate <=> dihydroxyacetone phosphate + glyceraldehyde 3-phosphate (in Calvin cycle)

3. 1,3-bisphospho-D-glycerate + ADP <=> 3-phosphoglycerate + ATP [cytosol]
1,3BPG + ADP -> 3PG + ATP
Takes place in: cytosol
Enzyme or catalyst: phosphoglycerate kinase, phosphoglycerate kinase activity (EC 2.7.2.3)
Where:
  3PG = 3-phosphonato-D-glycerate(3-)
  phosphoglycerate kinase = any of Homologues of phosphoglycerate kinase (LOC_OS02G07260.1)
  Homologues of phosphoglycerate kinase (LOC_OS02G07260.1) = any of OfLcomp24637_c0_seq3, OfLcomp24637_c0_seq9, OfLcomp24637_c0_seq20, OfLcomp24637_c0_seq21, OfLcomp24637_c0_seq7, OfLcomp24637_c0_seq19, OfLcomp24637_c0_seq5, OfLcomp24637_c0_seq10, OfLcomp90_c0_seq1, OfLcomp24637_c0_seq17, OfLcomp24637_c0_seq2, OfLcomp24637_c0_seq1, OfLcomp24637_c0_seq16, OfLcomp24637_c0_seq8, OfLcomp24637_c0_seq12, OfLcomp24637_c0_seq4, OfLcomp24637_c0_seq14, OfLcomp24637_c0_seq11, OfLcomp24637_c0_seq15, OfLcomp24637_c0_seq18, OfLcomp24637_c0_seq22, OfLcomp24637_c0_seq23, OfLcomp24637_c0_seq6, OfLcomp24637_c0_seq13, OfLcomp1015_c0_seq1
Leads on, in another pathway, to: Glyceraldehyde-3-phosphate dehydrogenase (NAD(P)) (phosphorylating) (in Calvin cycle)

4. alpha-D-glucose 6-phosphate <=> fructose-6-phosphate [cytosol]
G6P -> Fru(6)P
Takes place in: cytosol
Enzyme or catalyst: glucose 6-phosphate isomerases, glucose-6-phosphate isomerase activity (EC 5.3.1.9)
Where:
  G6P = alpha-D-glucose 6-phosphate(2-)
  Fru(6)P = beta-D-fructofuranose 6-phosphate(2-)
  glucose 6-phosphate isomerases = any of Homologues of glucose-6-phosphate isomerase A
  Homologues of glucose-6-phosphate isomerase A = any of OfLcomp4842_c1_seq2, OfLcomp205760_c0_seq1, OfLcomp4842_c1_seq1, OfLcomp104195_c0_seq1, OfLcomp104195_c0_seq2
Follows, from another pathway: Phosphoglucomutase (in Starch biosynthesis)

Genes (44): OfLcomp1015_c0_seq1, OfLcomp104195_c0_seq1, OfLcomp104195_c0_seq2, OfLcomp1279_c1_seq1, OfLcomp146183_c0_seq1, OfLcomp175_c0_seq2, OfLcomp175_c0_seq4, OfLcomp185_c0_seq1, OfLcomp19249_c0_seq1, OfLcomp205760_c0_seq1, OfLcomp24637_c0_seq1, OfLcomp24637_c0_seq10, OfLcomp24637_c0_seq11, OfLcomp24637_c0_seq12, OfLcomp24637_c0_seq13, OfLcomp24637_c0_seq14, OfLcomp24637_c0_seq15, OfLcomp24637_c0_seq16, OfLcomp24637_c0_seq17, OfLcomp24637_c0_seq18, OfLcomp24637_c0_seq19, OfLcomp24637_c0_seq2, OfLcomp24637_c0_seq20, OfLcomp24637_c0_seq21, OfLcomp24637_c0_seq22, OfLcomp24637_c0_seq23, OfLcomp24637_c0_seq3, OfLcomp24637_c0_seq4, OfLcomp24637_c0_seq5, OfLcomp24637_c0_seq6, OfLcomp24637_c0_seq7, OfLcomp24637_c0_seq8, OfLcomp24637_c0_seq9, OfLcomp401102_c0_seq1, OfLcomp4259_c0_seq1, OfLcomp4259_c0_seq2, OfLcomp4842_c1_seq1, OfLcomp4842_c1_seq2, OfLcomp59882_c0_seq1, OfLcomp59882_c0_seq2, OfLcomp60889_c0_seq1, OfLcomp60889_c0_seq2, OfLcomp880_c1_seq1, OfLcomp90_c0_seq1